# Lysine degradation - Vibrio crassostreae
KEGG pathway vcra00310
Organism: Vibrio crassostreae (Prokaryotes > Bacteria > other Gammaproteobacteria > Vibrio)
Projected from a reference pathway through KEGG orthologs, so not all of it need apply to this organism.
Class: Metabolism > Amino acid metabolism

## Reactions
5-Oxopentanoate <=> Glutarate. 5-Oxopentanoate + NAD+ + H2O <=> Glutarate + NADH + H+ (R02401, EC 1.2.1.20). Catalysed by succinate-semialdehyde dehydrogenase / glutarate-semialdehyde dehydrogenase: IS519_18915, IS519_02855.
(S)-2-Hydroxyglutarate => 2-Oxoglutarate. (S)-2-Hydroxyglutarate + Quinone <=> 2-Oxoglutarate + Hydroquinone (R12217, EC 1.1.5.13). Catalysed by (S)-2-hydroxyglutarate dehydrogenase: lhgO (IS519_16895).
Crotonoyl-CoA => (S)-3-Hydroxybutanoyl-CoA. (S)-3-Hydroxybutanoyl-CoA <=> Crotonoyl-CoA + H2O (R03026, EC 4.2.1.17). Catalysed by 3-hydroxyacyl-CoA dehydrogenase / enoyl-CoA hydratase / 3-hydroxybutyryl-CoA epimerase: fadJ (IS519_05955); 3-hydroxyacyl-CoA dehydrogenase / enoyl-CoA hydratase / 3-hydroxybutyryl-CoA epimerase / enoyl-CoA isomerase: fadB (IS519_20115), fadB (IS519_10565).
(S)-3-Hydroxybutanoyl-CoA <=> Acetoacetyl-CoA. (S)-3-Hydroxybutanoyl-CoA + NAD+ <=> Acetoacetyl-CoA + NADH + H+ (R01975, EC 1.1.1.35). Catalysed by 3-hydroxyacyl-CoA dehydrogenase / enoyl-CoA hydratase / 3-hydroxybutyryl-CoA epimerase: fadJ; 3-hydroxyacyl-CoA dehydrogenase / enoyl-CoA hydratase / 3-hydroxybutyryl-CoA epimerase / enoyl-CoA isomerase: fadB.
Acetoacetyl-CoA => Acetyl-CoA. 2 Acetyl-CoA <=> CoA + Acetoacetyl-CoA (R00238, EC 2.3.1.9). Catalysed by acetyl-CoA C-acetyltransferase: IS519_20550.
(R)-2-Hydroxyglutarate <=> 2-Oxoglutarate (R13036, EC 1.1.-.-). Catalysed by (R)-2-hydroxyglutarate dehydrogenase: IS519_00555.
[Dihydrolipoyllysine-residue succinyltransferase] S-glutaryldihydrolipoyllysine => Glutaryl-CoA. Glutaryl-CoA + Enzyme N6-(dihydrolipoyl)lysine <=> CoA + [Dihydrolipoyllysine-residue succinyltransferase] S-glutaryldihydrolipoyllysine (R02571, EC 2.3.1.61). Catalysed by 2-oxoglutarate dehydrogenase E2 component (dihydrolipoamide succinyltransferase): odhB (IS519_15030).
Enzyme N6-(dihydrolipoyl)lysine => Enzyme N6-(lipoyl)lysine. Enzyme N6-(dihydrolipoyl)lysine + NAD+ <=> Enzyme N6-(lipoyl)lysine + NADH + H+ (R07618, EC 1.8.1.4). Catalysed by dihydrolipoyl dehydrogenase: IS519_11750, lpdA (IS519_13295).
